Wood Ljungadhl Pathway in Acetobacterium bakii DSM 8239
Subsystem of EMBL GEMs Acetobacterium bakii DSM 8239, a genome-scale metabolic model of Acetobacterium bakii DSM 8239. It holds 4 reactions and 13 genes.
The model file names no subsystems; reactions are grouped by the subsystem or pathway that their identifiers have in BiGG, VMH, KEGG or MetaCyc, so a group may be only a fragment of its pathway.

1. CODH/Acetyl-CoA synthase (Wood-Ljundahl) (CODH_ACS)
   CO2 + CoA + H+ + Ferredoxin (reduced form 4:2) + Methylcorrinoid iron sulfur protein → Acetyl-CoA + H2O + Ferredoxin (oxidized form 4:2) + Corrinoid Iron sulfur protein  (cytosol)
   Genes: WP_050739659.1 and WP_050739661.1 and WP_050739662.1 and WP_050739664.1 and WP_050739665.1 and WP_050739667.1 and WP_050739668.1 and WP_050739669.1

2. Methyltetrahydrofolate:corrinoid/iron-sulfur protein methyltransferase (MeTr) (METR)
   5-Methyltetrahydrofolate + Corrinoid Iron sulfur protein ⇌ 5,6,7,8-Tetrahydrofolate + Methylcorrinoid iron sulfur protein  (cytosol)
   Genes: WP_050739663.1

3. 5,10-methylenetetrahydrofolate reductase (Ferredoxin) Electron bifurcating (MTHFR5)
   H+ + 5,10-Methylenetetrahydrofolate + 2 NADH + Ferredoxin (oxidized form 4:2) ⇌ 5-Methyltetrahydrofolate + 2 NAD+ + Ferredoxin (reduced form 4:2)  (cytosol)
   Genes: WP_050741637.1 and WP_050741638.1

4. Formate Dehydrogenase(Ferredoxin dependent) (FDH7)
   CO2 + H+ + Ferredoxin (reduced form 4:2) → Formate + Ferredoxin (oxidized form 4:2)  (cytosol)
   Genes: WP_050738949.1 or WP_083439354.1

Genes: WP_050739659.1, WP_050739661.1, WP_050739662.1, WP_050739664.1, WP_050739665.1, WP_050739667.1, WP_050739668.1, WP_050739669.1, WP_050738949.1, WP_083439354.1, WP_050739663.1, WP_050741637.1, WP_050741638.1